ecMitoYeast (mitoYeast-GEM): Glyoxylate and dicarboxylate metabolism
Organism: Saccharomyces cerevisiae S288C
50 reactions and 30 genes.

reaction | equation | compartment | EC | gene rule | PMID
catalase (No1) | 2 hydrogen peroxide + 3.268e-10 holo_prot_P06115 → 2 H2O + oxygen | cytoplasm | - | CTT1 [YGR088W] | -
catalase (No1) | 2 hydrogen peroxide [peroxisome] + 3.268e-10 holo_prot_P15202 [cytoplasm] → 2 H2O [peroxisome] + oxygen [peroxisome] | several | - | CTA1 [YDR256C] | -
glutamine synthetase (No1) | ammonium + ATP + L-glutamate + 5.2709e-06 holo_prot_P32288 → ADP + H+ + L-glutamine + phosphate | cytoplasm | - | GLN1 [YPR035W] | -
malate synthase (No1) | acetyl-CoA [peroxisome] + glyoxylate [peroxisome] + H2O [peroxisome] + 1.4468e-05 holo_prot_P30952 [cytoplasm] → (S)-malate [peroxisome] + CoA [peroxisome] + H+ [peroxisome] | several | - | MLS1 [YNL117W] | -
malate dehydrogenase, peroxisomal (No1) | (S)-malate [peroxisome] + NAD [peroxisome] + 1.5432e-05 holo_prot_P32419 [cytoplasm] → H+ [peroxisome] + NADH [peroxisome] + oxaloacetate [peroxisome] | several | - | MDH3 [YDL078C] | -
citrate synthase, peroxisomal (No1) | acetyl-CoA [peroxisome] + H2O [peroxisome] + oxaloacetate [peroxisome] + 2.4802e-05 holo_prot_P08679 [cytoplasm] → citrate [peroxisome] + CoA [peroxisome] + H+ [peroxisome] | several | - | CIT2 [YCR005C] | -
malate dehydrogenase, peroxisomal (reversible) (No1) | H+ [peroxisome] + NADH [peroxisome] + oxaloacetate [peroxisome] + 3.2413e-08 holo_prot_P32419 [cytoplasm] → (S)-malate [peroxisome] + NAD [peroxisome] | several | - | MDH3 [YDL078C] | -
methylisocitrate lyase (No1) | (2S,3R)-3-hydroxybutane-1,2,3-tricarboxylic acid + 2.1044e-05 holo_prot_Q12031 → pyruvate + succinate | mitochondrion | - | ICL2 [YPR006C] | -
pyruvate dehydrogenase (No1) | CoA + NAD + pyruvate + 3.9739e-06 holo_prot_P12695 + 3.9739e-06 holo_prot_P09624 + 3.9739e-06 holo_prot_P16387 + 3.9739e-06 holo_prot_P16451 + 3.9739e-06 holo_prot_P32473 → acetyl-CoA + CO2 + NADH | mitochondrion | - | PDB1 [YBR221C] and PDA1 [YER178W] and LPD1 [YFL018C] and PDX1 [YGR193C] and LAT1 [YNL071W] | -
citrate synthase (arm) | acetyl-CoA + H2O + oxaloacetate → pmet_r_0300 | mitochondrion | - | CIT1 [YNR001C] or CIT3 [YPR001W] | -
citrate synthase (No1) | 1.9659e-06 holo_prot_P00890 + pmet_r_0300 → citrate + CoA + H+ | mitochondrion | - | CIT1 [YNR001C] | -
citrate to cis-aconitate(3-) (No1) | citrate + 1.9384e-06 holo_prot_P19414 → cis-aconitate + H2O | mitochondrion | - | ACO1 [YLR304C] | -
cis-aconitate(3-) to isocitrate (No1) | cis-aconitate + H2O + 1.9384e-06 holo_prot_P19414 → isocitrate | mitochondrion | - | ACO1 [YLR304C] | -
cis-aconitate(3-) to isocitrate (reversible) (No1) | isocitrate + 1.9384e-06 holo_prot_P19414 → cis-aconitate + H2O | mitochondrion | - | ACO1 [YLR304C] | -
citrate to cis-aconitate(3-) (reversible) (No1) | cis-aconitate + H2O + 1.9384e-06 holo_prot_P19414 → citrate | mitochondrion | - | ACO1 [YLR304C] | -
citrate synthase (No2) | 1.9659e-06 holo_prot_P43635 + pmet_r_0300 → citrate + CoA + H+ | mitochondrion | - | CIT3 [YPR001W] | -
N-formyl-L-kynurenine amidohydrolase (No1) | H2O + N-formyl-L-kynurenine + 1.7253e-06 holo_prot_Q04066 → formate + H+ + L-kynurenine | cytoplasm | - | BNA7 [YDR428C] | -
formate dehydrogenase (No1) | formate + NAD + 4.9603e-05 holo_prot_Q08911 → CO2 + NADH | cytoplasm | - | FDH1 [YOR388C] | -
tetrahydrofolate aminomethyltransferase (No1) | 5,10-methenyl-THF + H2O + 1.6898e-07 holo_prot_P39726 + 1.6898e-07 holo_prot_P09624 + 1.6898e-07 holo_prot_P48015 + 1.6898e-07 holo_prot_P49095 → 5-formyltetrahydrofolic acid + H+ | mitochondrion | - | GCV3 [YAL044C] and GCV1 [YDR019C] and LPD1 [YFL018C] and GCV2 [YMR189W] | -
2-methylcitrate synthase (No1) | H2O + oxaloacetate + propionyl-CoA + 1.9659e-06 holo_prot_P43635 → 2-methylcitrate + CoA + H+ | mitochondrion | - | CIT3 [YPR001W] | -
acetyl-CoA C-acetyltransferase (No1) | 2 acetyl-CoA + 3.0864e-07 holo_prot_P41338 → acetoacetyl-CoA + CoA | cytoplasm | - | ERG10 [YPL028W] | -
acetyl-CoA C-acetyltransferase (reversible) (No1) | acetoacetyl-CoA + CoA + 5.5556e-11 holo_prot_P41338 → 2 acetyl-CoA | cytoplasm | - | ERG10 [YPL028W] | -
malate synthase (arm) | acetyl-CoA + glyoxylate + H2O → pmet_r_0716 | cytoplasm | - | DAL7 [YIR031C] or MLS1 [YNL117W] | -
malate synthase (No1) | 1.4468e-05 holo_prot_P21826 + pmet_r_0716 → (S)-malate + CoA + H+ | cytoplasm | - | DAL7 [YIR031C] | -
malate dehydrogenase, cytoplasmic (No1) | (S)-malate + NAD + 1.5432e-05 holo_prot_P22133 → H+ + NADH + oxaloacetate | cytoplasm | - | MDH2 [YOL126C] | -
malate dehydrogenase, cytoplasmic (reversible) (No1) | H+ + NADH + oxaloacetate + 3.2413e-08 holo_prot_P22133 → (S)-malate + NAD | cytoplasm | - | MDH2 [YOL126C] | -
malate synthase (No2) | 1.4468e-05 holo_prot_P30952 + pmet_r_0716 → (S)-malate + CoA + H+ | cytoplasm | - | MLS1 [YNL117W] | -
alanine glyoxylate aminotransferase (No1) | glyoxylate + L-alanine + 2.1204e-06 holo_prot_P43567 → L-glycine + pyruvate | cytoplasm | - | AGX1 [YFL030W] | -
glycine hydroxymethyltransferase (reversible) (No1) | 5,10-methylenetetrahydrofolate + H2O + L-glycine + 1.7581e-05 holo_prot_P37291 → L-serine + THF | cytoplasm | - | SHM2 [YLR058C] | -
glycine hydroxymethyltransferase (No1) | L-serine + THF + 1.8519e-05 holo_prot_P37291 → 5,10-methylenetetrahydrofolate + H2O + L-glycine | cytoplasm | - | SHM2 [YLR058C] | -
citrate to cis-aconitate(3-), cytoplasmic (No1) | citrate + 1.9384e-06 holo_prot_P19414 → cis-aconitate + H2O | cytoplasm | - | ACO1 [YLR304C] | -
cis-aconitate(3-) to isocitrate (No1) | cis-aconitate + H2O + 1.9384e-06 holo_prot_P19414 → isocitrate | cytoplasm | - | ACO1 [YLR304C] | -
isocitrate lyase (No1) | isocitrate + 2.1044e-05 holo_prot_P28240 → glyoxylate + succinate | cytoplasm | - | ICL1 [YER065C] | -
cis-aconitate(3-) to isocitrate (reversible) (No1) | isocitrate + 1.9384e-06 holo_prot_P19414 → cis-aconitate + H2O | cytoplasm | - | ACO1 [YLR304C] | -
citrate to cis-aconitate(3-), cytoplasmic (reversible) (No1) | cis-aconitate + H2O + 1.9384e-06 holo_prot_P19414 → citrate | cytoplasm | - | ACO1 [YLR304C] | -
glycine cleavage system (No1) | L-glycine + NAD + THF + 1.6898e-07 holo_prot_P39726 + 1.6898e-07 holo_prot_P09624 + 1.6898e-07 holo_prot_P48015 + 1.6898e-07 holo_prot_P49095 → 5,10-methylenetetrahydrofolate + ammonium + CO2 + NADH | mitochondrion | - | GCV3 [YAL044C] and GCV1 [YDR019C] and LPD1 [YFL018C] and GCV2 [YMR189W] | -
glycine hydroxymethyltransferase (reversible) (No1) | 5,10-methylenetetrahydrofolate + H2O + L-glycine + 1.7581e-05 holo_prot_P37292 → L-serine + THF | mitochondrion | - | SHM1 [YBR263W] | -
glycine hydroxymethyltransferase (No1) | L-serine + THF + 1.8519e-05 holo_prot_P37292 → 5,10-methylenetetrahydrofolate + H2O + L-glycine | mitochondrion | - | SHM1 [YBR263W] | -
glycine-cleavage complex (lipoamide) (No1) | H+ + L-glycine + lipoamide + 4.2801e-07 holo_prot_P39726 + 4.2801e-07 holo_prot_P09624 + 4.2801e-07 holo_prot_P48015 + 4.2801e-07 holo_prot_P49095 → CO2 + S(8)-aminomethyldihydrolipoamide | mitochondrion | - | GCV3 [YAL044C] and GCV1 [YDR019C] and LPD1 [YFL018C] and GCV2 [YMR189W] | -
glycine-cleavage system (lipoamide) (No1) | S(8)-aminomethyldihydrolipoamide + THF + 1.6898e-07 holo_prot_P39726 + 1.6898e-07 holo_prot_P09624 + 1.6898e-07 holo_prot_P48015 + 1.6898e-07 holo_prot_P49095 → 5,10-methylenetetrahydrofolate + ammonium + dihydrolipoamide | mitochondrion | - | GCV3 [YAL044C] and GCV1 [YDR019C] and LPD1 [YFL018C] and GCV2 [YMR189W] | -
glycine-cleavage complex (lipoamide) (arm) | dihydrolipoamide + NAD → pmet_r_0505 | mitochondrion | - | (GCV3 [YAL044C] and GCV1 [YDR019C] and LPD1 [YFL018C] and GCV2 [YMR189W]) or (KGD2 [YDR148C] and LPD1 [YFL018C] and KGD1 [YIL125W]) | -
glycine-cleavage complex (lipoamide) (No1) | 3.0899e-07 holo_prot_P39726 + 3.0899e-07 holo_prot_P09624 + 3.0899e-07 holo_prot_P48015 + 3.0899e-07 holo_prot_P49095 + pmet_r_0505 → H+ + lipoamide + NADH | mitochondrion | - | GCV3 [YAL044C] and GCV1 [YDR019C] and LPD1 [YFL018C] and GCV2 [YMR189W] | -
oxoglutarate dehydrogenase (lipoamide) (No1) | 2-oxoglutarate + H+ + lipoamide + 4.996e-06 holo_prot_P19262 + 4.996e-06 holo_prot_P09624 + 4.996e-06 holo_prot_P20967 → CO2 + S(8)-succinyldihydrolipoamide | mitochondrion | - | KGD2 [YDR148C] and LPD1 [YFL018C] and KGD1 [YIL125W] | -
oxoglutarate dehydrogenase (dihydrolipoamide S-succinyltransferase) (No1) | CoA + S(8)-succinyldihydrolipoamide + 4.996e-06 holo_prot_P19262 + 4.996e-06 holo_prot_P09624 + 4.996e-06 holo_prot_P20967 → dihydrolipoamide + succinyl-CoA | mitochondrion | - | KGD2 [YDR148C] and LPD1 [YFL018C] and KGD1 [YIL125W] | -
glycine-cleavage complex (lipoamide) (No2) | 9.992e-06 holo_prot_P19262 + 9.992e-06 holo_prot_P09624 + 9.992e-06 holo_prot_P20967 + pmet_r_0505 → H+ + lipoamide + NADH | mitochondrion | - | KGD2 [YDR148C] and LPD1 [YFL018C] and KGD1 [YIL125W] | -
glycine-cleavage complex (lipoylprotein) (No1) | H+ + L-glycine + lipoylprotein + 1.6898e-07 holo_prot_P39726 + 1.6898e-07 holo_prot_P09624 + 1.6898e-07 holo_prot_P48015 + 1.6898e-07 holo_prot_P49095 → CO2 + S(8)-aminomethyldihydrolipoylprotein | mitochondrion | - | GCV3 [YAL044C] and GCV1 [YDR019C] and LPD1 [YFL018C] and GCV2 [YMR189W] | -
glycine-cleavage complex (lipoylprotein) (No1) | S(8)-aminomethyldihydrolipoylprotein + THF + 1.6898e-07 holo_prot_P39726 + 1.6898e-07 holo_prot_P09624 + 1.6898e-07 holo_prot_P48015 + 1.6898e-07 holo_prot_P49095 → 5,10-methylenetetrahydrofolate + ammonium + dihydrolipoylprotein | mitochondrion | - | GCV3 [YAL044C] and GCV1 [YDR019C] and LPD1 [YFL018C] and GCV2 [YMR189W] | -
glycine-cleavage complex (lipoylprotein) (No1) | dihydrolipoylprotein + NAD + 1.6898e-07 holo_prot_P39726 + 1.6898e-07 holo_prot_P09624 + 1.6898e-07 holo_prot_P48015 + 1.6898e-07 holo_prot_P49095 → H+ + lipoylprotein + NADH | mitochondrion | - | GCV3 [YAL044C] and GCV1 [YDR019C] and LPD1 [YFL018C] and GCV2 [YMR189W] | -
malate dehydrogenase (No1) | (S)-malate + NAD + 1.4589e-06 holo_prot_P17505 → H+ + NADH + oxaloacetate | mitochondrion | - | MDH1 [YKL085W] | -
malate dehydrogenase (reversible) (No1) | H+ + NADH + oxaloacetate + 1.4589e-06 holo_prot_P17505 → (S)-malate + NAD | mitochondrion | - | MDH1 [YKL085W] | -